7-cyano-7-deazaguanine biosynthesis in Vibrio azureus NBRC 104587

Class: Purine metabolism. Proteins placed by automatic annotation (unreviewed entries).

Member: 6-carboxytetrahydropterin synthase (EC 4.1.2.50). Genes: queD (VAZ01S_009_00160, U3C7D9)
  7,8-dihydroneopterin 3'-triphosphate + H2O = 6-carboxy-5,6,7,8-tetrahydropterin + triphosphate + acetaldehyde + 2 H(+) [RHEA:27966]
Member: 7-carboxy-7-deazaguanine synthase (EC 4.3.99.3). Genes: queE (VAZ01S_111_00070, U3ADM5)
  6-carboxy-5,6,7,8-tetrahydropterin + H(+) = 7-carboxy-7-carbaguanine + NH4(+) [RHEA:27974]
Member: 7-cyano-7-deazaguanine synthase (EC 6.3.4.20). Genes: queC (VAZ01S_111_00060, U3AW83)
  7-carboxy-7-carbaguanine + NH4(+) + 2 ATP = 7-cyano-7-carbaguanine + 2 AMP + 2 diphosphate + 2 H(+) [RHEA:27982]
